Organism: Brachypodium distachyon. PlantSEED functional roles with their genes and reactions; genes were assigned by protein similarity to curated Arabidopsis enzymes.

Ribulose bisphosphate carboxylase large chain (EC 4.1.1.39)
  genes: Bradi3g27325.1, Bradi2g13087.1, Bradi2g20990.1, Bradi5g05663.1, Bradi1g39206.1, Bradi3g27278.2, Bradi1g55505.1
  O2 + D-Ribulose 1,5-bisphosphate => 2 H+ + 3-Phosphoglycerate + 2-Phosphoglycolate
  H2O + CO2 + D-Ribulose 1,5-bisphosphate <=> 2 H+ + 2 3-Phosphoglycerate
Ribulose bisphosphate carboxylase small chain (EC 4.1.1.39)
  genes: Bradi4g08500.1, Bradi3g26391.1, Bradi3g26385.1, Bradi5g04080.1, Bradi4g08800.1
  O2 + D-Ribulose 1,5-bisphosphate => 2 H+ + 3-Phosphoglycerate + 2-Phosphoglycolate
  H2O + CO2 + D-Ribulose 1,5-bisphosphate <=> 2 H+ + 2 3-Phosphoglycerate
D-glycerate 3-kinase (EC 2.7.1.31), plant type
  genes: Bradi2g46690.1
  ATP + Glycerate <=> ADP + H+ + 3-Phosphoglycerate
Glutamate-glyoxylate aminotransferase (EC 2.6.1.4)
  genes: Bradi1g59220.1
  2-Oxoglutarate + Glycine <=> L-Glutamate + Glyoxalate
L-alanine:glyoxylate aminotransferase (EC 2.6.1.44)
  genes: Bradi1g59220.1, Bradi2g22410.1, Bradi1g63030.1, Bradi2g49257.1, Bradi1g73120.1, Bradi3g39750.2
  2-Oxoglutarate + Glycine <=> L-Glutamate + Glyoxalate
  L-Alanine + Glyoxalate <=> Pyruvate + Glycine
Glycolate oxidase (EC 1.1.3.15)
  genes: Bradi1g20870.3, Bradi1g06430.1, Bradi1g58480.2, Bradi5g22250.1
  O2 + Glycolate => H2O2 + Glyoxalate
Serine--glyoxylate aminotransferase (EC 2.6.1.45)
  genes: Bradi3g39750.2
  Glyoxalate + L-Serine <=> Glycine + Hydroxypyruvate
NADH-dependent hydroxypyruvate reductase (EC 1.1.1.29)
  genes: Bradi3g00330.1
  NAD + Glycerate <=> NADH + H+ + Hydroxypyruvate
5,10-methenyltetrahydrofolate to 5-formyltetrahydrofolate hydrolase
  genes: Bradi1g09300.3, Bradi2g56557.1, Bradi4g19470.1, Bradi4g08097.1
  H2O + 5-10-Methenyltetrahydrofolate <=> H+ + 5-Formyltetrahydrofolate
Phosphoglycolate phosphatase (EC 3.1.3.18)
  genes: Bradi2g40860.1, Bradi5g14210.1
  H2O + 2-Phosphoglycolate => Phosphate + Glycolate
Serine hydroxymethyltransferase (EC 2.1.2.1)
  genes: Bradi1g09300.3, Bradi2g56557.1, Bradi4g19470.1, Bradi4g08097.1
  H2O + Glycine + 5-10-Methylenetetrahydrofolate <=> L-Serine + Tetrahydrofolate
Aminomethyltransferase (glycine cleavage system T protein) (EC 2.1.2.10)
  genes: Bradi5g22290.1
  NAD + Glycine + Tetrahydrofolate <=> NADH + CO2 + NH3 + 5-10-Methylenetetrahydrofolate
Dihydrolipoamide dehydrogenase of glycine cleavage system, L protein (EC 1.8.1.4)
  genes: Bradi2g12310.1, Bradi2g34770.1
  NAD + Glycine + Tetrahydrofolate <=> NADH + CO2 + NH3 + 5-10-Methylenetetrahydrofolate
Glycine cleavage system H protein
  genes: Bradi3g30500.1, Bradi3g05240.1
  NAD + Glycine + Tetrahydrofolate <=> NADH + CO2 + NH3 + 5-10-Methylenetetrahydrofolate
Glycine dehydrogenase [decarboxylating] (glycine cleavage system P protein) (EC 1.4.4.2)
  genes: Bradi2g48010.1
  NAD + Glycine + Tetrahydrofolate <=> NADH + CO2 + NH3 + 5-10-Methylenetetrahydrofolate

PlantSEED subsystem: Photorespiration (oxidative C2 cycle).
Class: Central Carbon
MetaCyc pathways covered: photorespiration